Organism: Mycolicibacterium anyangense. Proteins placed by automatic annotation (unreviewed entries).

Sub-pathway: sn-glycerol 3-phosphate from glycerol
Step 1 of 1: glycerol kinase (EC 2.7.1.30). Genes: glpK (MANY_34830, A0A6N4W868)
  glycerol + ATP = sn-glycerol 3-phosphate + ADP + H(+) [RHEA:21644]

Pathway: glycerol degradation via glycerol kinase pathway (polyol metabolism) in Mycolicibacterium anyangense.
